# Protein homeostasis > ubiquitin-proteasome system > ubiquitin-fold protein conjugation > MUB conjugation > ubiquitin-fold protein (MUB)

Organism: Chenopodium quinoa
Source: MapMan bin assignment (MapMan store resource 546)

Genes assigned to this bin (3):
- aur62034820-ra
- aur62029556-ra
- aur62003410-ra

Identifier: 19.2.2.5.1
Parent bin: Protein homeostasis > ubiquitin-proteasome system > ubiquitin-fold protein conjugation > MUB conjugation
